# Cadherin signaling - Patiria miniata (bat star)
KEGG pathway pmin04519
Organism: Patiria miniata (bat star) (Eukaryotes > Animals > other Deuterostomes > Echinoderms)
Projected from a reference pathway through KEGG orthologs, so not all of it need apply to this organism.
Only part of this genome's gene assignments is listed here.

Interactions and regulation (reference wiring, genes placed by orthology):
  119725555 [CTNND2] inhibits 119736920 [RHOA].
  119740004 [CTNNA] binds 119743574 [ACTN1_4].
  119740004 [CTNNA] activates 119742521 [NF2].
  119721187 [DAAM] dissociates from 119736920 [RHOA].
  119736920 [RHOA] indirectly activates 119731722 [JNK].

Genes:
  119722778: frizzled 1/7 [K02432]
  119730216: mitogen-activated protein kinase 1/3 [K04371; EC 2.7.11.24]
  cdc42 (119732634): cell division control protein 42 [K04393]
  119731722: mitogen-activated protein kinase 8/9/10 (c-Jun N-terminal kinase) [K04440; EC 2.7.11.24]
  119722999: p38 MAP kinase [K04441; EC 2.7.11.24]
  119736241: vang-like [K04510]
  119721187: dishevelled associated activator of morphogenesis [K04512]
  119736920: Ras homolog gene family, member A [K04513]
  119740004: catenin alpha [K05691]
  119743574: actinin alpha 1/4 [K05699]
  119738485: actin related protein 2/3 complex, subunit 4 [K05755]
  119737654: actin related protein 2/3 complex, subunit 1A/1B [K05757]
  119745590: gamma-secretase subunit APH-1 [K06172]
  119725333: GTPase KRas [K07827]
  rras2 (119741951): Ras-related protein R-Ras2 [K07830]
  119742521: merlin [K16684]
  119741008: actin-related protein 3 [K18584]
  119725555: catenin delta-2 [K23491]
